Polyamine metabolism > putrescine biosynthesis > plastidial/nuclear pathway > N-carbamoylputrescine amidohydrolase
Carpinus fangiana, MapMan bin assignment (PLAZA 5.0)

Identifier: 8.1.1.3
Parent bin: Polyamine metabolism > putrescine biosynthesis > plastidial/nuclear pathway

Genes assigned to this bin (1):
- Cfa010006
